A KEGG organism pathway
Organism: Aurantimicrobium sp. MWH-Uga1 (Prokaryotes > Bacteria > Actinomycetota > Aurantimicrobium)
Projected from a reference pathway through KEGG orthologs, so not all of it need apply to this organism.

Interactions and regulation (reference wiring, genes placed by orthology):
iscS_1/iscS_2 activates sseA.

Genes:
iscS_1 (AURUGA1_00466): Cysteine desulfurase [K04487; EC 2.8.1.7]
iscS_2 (AURUGA1_00586): Cysteine desulfurase [K04487; EC 2.8.1.7]
sseA (AURUGA1_00896): Putative thiosulfate sulfurtransferase SseA [K01011; EC 2.8.1.1, 2.8.1.2]
mnmA (AURUGA1_00587): tRNA-specific 2-thiouridylase MnmA [K00566; EC 2.8.1.13]

Name of this pathway: Sulfur relay system - Aurantimicrobium sp. MWH-Uga1
KEGG pathway auw04122
Class: Genetic Information Processing > Folding, sorting and degradation
